Pathway: Lysine biosynthesis - Chitinibacter fontanus
KEGG pathway cfon00300
Organism: Chitinibacter fontanus (Prokaryotes > Bacteria > Betaproteobacteria > Chitinibacter)
Projected from a reference pathway through KEGG orthologs, so not all of it need apply to this organism.
Class: Metabolism > Amino acid metabolism

Lysine biosynthesis, succinyl-DAP pathway, aspartate => lysine (module M00016, partly present)
1. L-Aspartate => 4-Phospho-L-aspartate. ATP + L-Aspartate <=> ADP + 4-Phospho-L-aspartate (R00480, EC 2.7.2.4). Catalysed by aspartate kinase: HZU75_04795.
2. 4-Phospho-L-aspartate => L-Aspartate 4-semialdehyde. L-Aspartate 4-semialdehyde + Orthophosphate + NADP+ <=> 4-Phospho-L-aspartate + NADPH + H+ (R02291, EC 1.2.1.11). Catalysed by aspartate-semialdehyde dehydrogenase: asd (HZU75_02305), HZU75_15490.
3. L-Aspartate 4-semialdehyde => (2S,4S)-4-Hydroxy-2,3,4,5-tetrahydrodipicolinate. L-Aspartate 4-semialdehyde + Pyruvate <=> (2S,4S)-4-Hydroxy-2,3,4,5-tetrahydrodipicolinate + H2O (R10147, EC 4.3.3.7). Catalysed by 4-hydroxy-tetrahydrodipicolinate synthase: HZU75_02025, HZU75_17045.
4. (2S,4S)-4-Hydroxy-2,3,4,5-tetrahydrodipicolinate => 2,3,4,5-Tetrahydrodipicolinate. 2,3,4,5-Tetrahydrodipicolinate + NAD+ + H2O <=> (2S,4S)-4-Hydroxy-2,3,4,5-tetrahydrodipicolinate + NADH + H+ (R04198, EC 1.17.1.8). Catalysed by 4-hydroxy-tetrahydrodipicolinate reductase: dapB (HZU75_03010). Alternatively: 2,3,4,5-Tetrahydrodipicolinate + NADP+ + H2O <=> (2S,4S)-4-Hydroxy-2,3,4,5-tetrahydrodipicolinate + NADPH + H+ (R04199, EC 1.17.1.8). Catalysed by 4-hydroxy-tetrahydrodipicolinate reductase: dapB.
5. 2,3,4,5-Tetrahydrodipicolinate => N-Succinyl-2-L-amino-6-oxoheptanedioate. Succinyl-CoA + 2,3,4,5-Tetrahydrodipicolinate + H2O <=> CoA + N-Succinyl-2-L-amino-6-oxoheptanedioate (R04365, EC 2.3.1.117). Catalysed by 2,3,4,5-tetrahydropyridine-2,6-dicarboxylate N-succinyltransferase: dapD (HZU75_16810).
6. N-Succinyl-2-L-amino-6-oxoheptanedioate <=> N-Succinyl-LL-2,6-diaminoheptanedioate. N-Succinyl-LL-2,6-diaminoheptanedioate + 2-Oxoglutarate <=> N-Succinyl-2-L-amino-6-oxoheptanedioate + L-Glutamate (R04475, EC 2.6.1.17). Catalysed by N-succinyldiaminopimelate aminotransferase: HZU75_16805.
7. N-Succinyl-LL-2,6-diaminoheptanedioate => LL-2,6-Diaminoheptanedioate. Reaction R02734. No gene is listed for this step.
8. LL-2,6-Diaminoheptanedioate <=> meso-2,6-Diaminoheptanedioate (R02735, EC 5.1.1.7). Catalysed by diaminopimelate epimerase: dapF (HZU75_15825).
9. meso-2,6-Diaminoheptanedioate => L-Lysine. meso-2,6-Diaminoheptanedioate <=> L-Lysine + CO2 (R00451, EC 4.1.1.20). Catalysed by diaminopimelate decarboxylase: lysA (HZU75_00740).

Further reactions
- 2-Oxoadipate <=> L-2-Aminoadipate. L-2-Aminoadipate + 2-Oxoglutarate <=> 2-Oxoadipate + L-Glutamate (R01939, EC 2.6.1.39). Catalysed by 2-aminoadipate transaminase: HZU75_09575.
- meso-2,6-Diaminoheptanedioate => UDP-N-acetylmuramoyl-L-alanyl-gamma-D-glutamyl-meso-2,6-diaminopimelate. ATP + UDP-N-acetylmuramoyl-L-alanyl-D-glutamate + meso-2,6-Diaminoheptanedioate <=> ADP + Orthophosphate + UDP-N-acetylmuramoyl-L-alanyl-gamma-D-glutamyl-meso-2,6-diaminopimelate (R02788, EC 6.3.2.13). Catalysed by UDP-N-acetylmuramoyl-L-alanyl-D-glutamate--2,6-diaminopimelate ligase: HZU75_06200.
- UDP-N-acetylmuramoyl-L-alanyl-gamma-D-glutamyl-meso-2,6-diaminopimelate => UDP-N-acetylmuramoyl-L-alanyl-D-glutamyl-6-carboxy-L-lysyl-D-alanyl-D-alanine. ATP + UDP-N-acetylmuramoyl-L-alanyl-gamma-D-glutamyl-meso-2,6-diaminopimelate + D-Alanyl-D-alanine <=> ADP + Orthophosphate + UDP-N-acetylmuramoyl-L-alanyl-D-glutamyl-6-carboxy-L-lysyl-D-alanyl-D-alanine (R04617, EC 6.3.2.10). Catalysed by UDP-N-acetylmuramoyl-tripeptide--D-alanyl-D-alanine ligase: HZU75_06195.
- L-Homoserine <=> L-Aspartate 4-semialdehyde. L-Homoserine + NAD+ <=> L-Aspartate 4-semialdehyde + NADH + H+ (R01773, EC 1.1.1.3). Catalysed by homoserine dehydrogenase: HZU75_13035.
- L-Homoserine <=> L-Aspartate 4-semialdehyde. L-Homoserine + NADP+ <=> L-Aspartate 4-semialdehyde + NADPH + H+ (R01775, EC 1.1.1.3). Catalysed by homoserine dehydrogenase: HZU75_13035.

Compounds on the reference map, across all species
Acetyl-CoA; 2-Oxoglutarate; L-Lysine; L-Aspartate; L-Homoserine; 2-Oxoadipate; L-Aspartate 4-semialdehyde; N6-(L-1,3-Dicarboxypropyl)-L-lysine; LL-2,6-Diaminoheptanedioate; meso-2,6-Diaminoheptanedioate; L-2-Aminoadipate; (R)-2-Hydroxybutane-1,2,4-tricarboxylate; 4-Phospho-L-aspartate; L-2-Amino-6-oxoheptanedioate; 2,3,4,5-Tetrahydrodipicolinate; (Z)-But-1-ene-1,2,4-tricarboxylate; L-2-Aminoadipate 6-semialdehyde; N6-Acetyl-LL-2,6-diaminoheptanedioate; N-Succinyl-LL-2,6-diaminoheptanedioate; N-Succinyl-2-L-amino-6-oxoheptanedioate; UDP-N-acetylmuramoyl-L-alanyl-gamma-D-glutamyl-meso-2,6-diaminopimelate; UDP-N-acetylmuramoyl-L-alanyl-D-glutamyl-6-carboxy-L-lysyl-D-alanyl-D-alanine; alpha-Aminoadipoyl-S-acyl enzyme; N-Acetyl-L-2-amino-6-oxopimelate; L-2-Aminoadipate adenylate; Homoisocitrate; L-Pyrrolysine; LysW-gamma-L-alpha-aminoadipate; LysW-gamma-L-alpha-aminoadipyl 6-phosphate; LysW-gamma-L-alpha-aminoadipate 6-semialdehyde; LysW-gamma-L-lysine; (2S,4S)-4-Hydroxy-2,3,4,5-tetrahydrodipicolinate; (2R,3R)-3-Methylornithine; (2R,3R)-3-Methylornithinyl-N6-lysine; (2R,3R)-3-Methylglutamyl-5-semialdehyde-N6-lysine

Related pathways
- Glycolysis / Gluconeogenesis; Citrate cycle (TCA cycle); Alanine, aspartate and glutamate metabolism; Glycine, serine and threonine metabolism; Lysine degradation; Peptidoglycan biosynthesis; Pyruvate metabolism
